Lelliottia_amnigena_S3_bc3__testmultiplegenomes_RAST_fbamodel_SEED_model (TheMEMOLab/SalmonMicrobialGenomeAtlas_SMGA): Fatty acid elongation
Organism: Lelliottia amnigena
14 reactions and 8 genes.
The model file names no subsystems; reactions are grouped by the subsystem or pathway that their identifiers have in BiGG, VMH, KEGG or MetaCyc, so a group may be only a fragment of its pathway.

- (S)-3-Hydroxyhexadecanoyl-CoA <-> H2O + (2E)-Hexadecenoyl-CoA in the cytosol_0. (S)-3-Hydroxyhexadecanoyl-CoA hydro-lyase (EC 4.2.1.17, 4.2.1.74), encoded by Lelliottia_amnigena_S3_bc3__testmultiplegenomes.RAST.CDS.2295 or Lelliottia_amnigena_S3_bc3__testmultiplegenomes.RAST.CDS.1089 or Lelliottia_amnigena_S3_bc3__testmultiplegenomes.RAST.CDS.1088.
- NAD + (S)-Hydroxyhexanoyl-CoA <-> NADH + H+ + 3-Oxohexanoyl-CoA in the cytosol_0. (S)-Hydroxyhexanoyl-CoA:NAD+ oxidoreductase (EC 1.1.1.211, 1.1.1.35), encoded by Lelliottia_amnigena_S3_bc3__testmultiplegenomes.RAST.CDS.1088 or Lelliottia_amnigena_S3_bc3__testmultiplegenomes.RAST.CDS.2295 or Lelliottia_amnigena_S3_bc3__testmultiplegenomes.RAST.CDS.1089.
- Acetyl-CoA + Butyryl-CoA <-> CoA + 3-Oxohexanoyl-CoA in the cytosol_0. butanoyl CoA acetyl CoA C butanoyltransferase (EC 2.3.1.16, 2.3.1.9), encoded by (Lelliottia_amnigena_S3_bc3__testmultiplegenomes.RAST.CDS.1090 or Lelliottia_amnigena_S3_bc3__testmultiplegenomes.RAST.CDS.1091 or Lelliottia_amnigena_S3_bc3__testmultiplegenomes.RAST.CDS.2296) or Lelliottia_amnigena_S3_bc3__testmultiplegenomes.RAST.CDS.1582.
- (S)-Hydroxyhexanoyl-CoA <-> H2O + (2E)-Hexenoyl-CoA in the cytosol_0. (S)-Hydroxyhexanoyl-CoA hydro-lyase (EC 4.2.1.-, 4.2.1.17, 4.2.1.74), encoded by Lelliottia_amnigena_S3_bc3__testmultiplegenomes.RAST.CDS.1089 or Lelliottia_amnigena_S3_bc3__testmultiplegenomes.RAST.CDS.2295 or Lelliottia_amnigena_S3_bc3__testmultiplegenomes.RAST.CDS.1088.
- Acetyl-CoA + Hexanoyl-CoA <-> CoA + 3-Oxooctanoyl-CoA in the cytosol_0. Hexanoyl-CoA:acetyl-CoA C-acyltransferase (EC 2.3.1.16), encoded by Lelliottia_amnigena_S3_bc3__testmultiplegenomes.RAST.CDS.2296 or Lelliottia_amnigena_S3_bc3__testmultiplegenomes.RAST.CDS.1090 or Lelliottia_amnigena_S3_bc3__testmultiplegenomes.RAST.CDS.1091.
- (S)-Hydroxydecanoyl-CoA <-> H2O + (2E)-Decenoyl-CoA in the cytosol_0. (S)-Hydroxydecanoyl-CoA hydro-lyase (EC 4.2.1.17, 4.2.1.74), encoded by Lelliottia_amnigena_S3_bc3__testmultiplegenomes.RAST.CDS.1088 or Lelliottia_amnigena_S3_bc3__testmultiplegenomes.RAST.CDS.1089 or Lelliottia_amnigena_S3_bc3__testmultiplegenomes.RAST.CDS.2295.
- (S)-3-Hydroxydodecanoyl-CoA <-> H2O + (2E)-Dodecenoyl-CoA in the cytosol_0. (S)-3-Hydroxydodecanoyl-CoA hydro-lyase (EC 4.2.1.17, 4.2.1.74), encoded by Lelliottia_amnigena_S3_bc3__testmultiplegenomes.RAST.CDS.1089 or Lelliottia_amnigena_S3_bc3__testmultiplegenomes.RAST.CDS.2295 or Lelliottia_amnigena_S3_bc3__testmultiplegenomes.RAST.CDS.1088.
- Acetyl-CoA + Octanoyl-CoA <-> CoA + 3-Oxodecanoyl-CoA in the cytosol_0. Octanoyl-CoA:acetyl-CoA C-acyltransferase (EC 2.3.1.16), encoded by (Lelliottia_amnigena_S3_bc3__testmultiplegenomes.RAST.CDS.1091 or Lelliottia_amnigena_S3_bc3__testmultiplegenomes.RAST.CDS.1090 or Lelliottia_amnigena_S3_bc3__testmultiplegenomes.RAST.CDS.2296) or (Lelliottia_amnigena_S3_bc3__testmultiplegenomes.RAST.CDS.2296 or Lelliottia_amnigena_S3_bc3__testmultiplegenomes.RAST.CDS.1090 or Lelliottia_amnigena_S3_bc3__testmultiplegenomes.RAST.CDS.1091).
- Acetyl-CoA + Myristoyl-CoA <-> CoA + 3-Oxopalmitoyl-CoA in the cytosol_0. myristoyl-CoA:acetylCoA C-myristoyltransferase (EC 2.3.1.155, 2.3.1.16), encoded by Lelliottia_amnigena_S3_bc3__testmultiplegenomes.RAST.CDS.1090 or Lelliottia_amnigena_S3_bc3__testmultiplegenomes.RAST.CDS.1091 or Lelliottia_amnigena_S3_bc3__testmultiplegenomes.RAST.CDS.2296.
- (S)-Hydroxyoctanoyl-CoA <-> H2O + (2E)-Octenoyl-CoA in the cytosol_0. (S)-Hydroxyoctanoyl-CoA hydro-lyase (EC 4.2.1.17, 4.2.1.74), encoded by Lelliottia_amnigena_S3_bc3__testmultiplegenomes.RAST.CDS.1088 or Lelliottia_amnigena_S3_bc3__testmultiplegenomes.RAST.CDS.2295 or Lelliottia_amnigena_S3_bc3__testmultiplegenomes.RAST.CDS.1089.
- Acetyl-CoA + Decanoyl-CoA <-> CoA + 3-Oxododecanoyl-CoA in the cytosol_0. Decanoyl-CoA:acetyl-CoA C-acyltransferase (EC 2.3.1.16), encoded by (Lelliottia_amnigena_S3_bc3__testmultiplegenomes.RAST.CDS.2296 or Lelliottia_amnigena_S3_bc3__testmultiplegenomes.RAST.CDS.1090 or Lelliottia_amnigena_S3_bc3__testmultiplegenomes.RAST.CDS.1091) or (Lelliottia_amnigena_S3_bc3__testmultiplegenomes.RAST.CDS.1091 or Lelliottia_amnigena_S3_bc3__testmultiplegenomes.RAST.CDS.1090 or Lelliottia_amnigena_S3_bc3__testmultiplegenomes.RAST.CDS.2296).
- H2O + Palmitoyl-CoA -> CoA + H+ + Palmitate in the cytosol_0. Palmitoyl-CoA hydrolase (EC 3.1.2.2, 3.1.2.22), encoded by Lelliottia_amnigena_S3_bc3__testmultiplegenomes.RAST.CDS.3512.
- (S)-3-Hydroxytetradecanoyl-CoA <-> H2O + (2E)-Tetradecenoyl-CoA in the cytosol_0. (S)-3-Hydroxytetradecanoyl-CoA hydro-lyase (EC 4.2.1.17, 4.2.1.74), encoded by Lelliottia_amnigena_S3_bc3__testmultiplegenomes.RAST.CDS.2295 or Lelliottia_amnigena_S3_bc3__testmultiplegenomes.RAST.CDS.1089 or Lelliottia_amnigena_S3_bc3__testmultiplegenomes.RAST.CDS.1088.
- Acetyl-CoA + Lauroyl-CoA <-> CoA + 3-Oxotetradecanoyl-CoA in the cytosol_0. Lauroyl-CoA:acetyl-CoA C-acyltransferase (EC 2.3.1.16), encoded by (Lelliottia_amnigena_S3_bc3__testmultiplegenomes.RAST.CDS.2296 or Lelliottia_amnigena_S3_bc3__testmultiplegenomes.RAST.CDS.1090 or Lelliottia_amnigena_S3_bc3__testmultiplegenomes.RAST.CDS.1091) or (Lelliottia_amnigena_S3_bc3__testmultiplegenomes.RAST.CDS.1091 or Lelliottia_amnigena_S3_bc3__testmultiplegenomes.RAST.CDS.1090 or Lelliottia_amnigena_S3_bc3__testmultiplegenomes.RAST.CDS.2296).

Genes: Lelliottia_amnigena_S3_bc3__testmultiplegenomes.RAST.CDS.2295, Lelliottia_amnigena_S3_bc3__testmultiplegenomes.RAST.CDS.1089, Lelliottia_amnigena_S3_bc3__testmultiplegenomes.RAST.CDS.1088, Lelliottia_amnigena_S3_bc3__testmultiplegenomes.RAST.CDS.1090, Lelliottia_amnigena_S3_bc3__testmultiplegenomes.RAST.CDS.1091, Lelliottia_amnigena_S3_bc3__testmultiplegenomes.RAST.CDS.2296, Lelliottia_amnigena_S3_bc3__testmultiplegenomes.RAST.CDS.1582, Lelliottia_amnigena_S3_bc3__testmultiplegenomes.RAST.CDS.3512